RNA polymerase in Skermanella pratensis W17

Genome GCF_008843145.1 (Alphaproteobacteria); 6 of 16 orthologous groups present.

- RpoA, DNA-directed RNA polymerase, alpha subunit/40 kD subunit (COG0202): DPR14_RS05720 (WP_158044290.1, 338 aa)
- RpoB, DNA-directed RNA polymerase, beta subunit/140 kD subunit (COG0085): DPR14_RS18450 (WP_158046460.1, 1396 aa)
- RpoC, DNA-directed RNA polymerase, beta' subunit/160 kD subunit (COG0086): DPR14_RS18445 (WP_158046459.1, 1397 aa)
- RpoD, DNA-directed RNA polymerase, sigma subunit (sigma70/sigma32) (COG0568): DPR14_RS00885 (WP_158043479.1, 299 aa), DPR14_RS04070 (WP_192499260.1, 287 aa), DPR14_RS05280 (WP_246148874.1, 268 aa), DPR14_RS05560 (WP_158044265.1, 297 aa), DPR14_RS10865 (WP_158045146.1, 656 aa), DPR14_RS14435 (WP_158045768.1, 502 aa), DPR14_RS17640 (WP_158046323.1, 294 aa), DPR14_RS23090 (WP_158047238.1, 295 aa)
- RpoE, DNA-directed RNA polymerase specialized sigma subunit, sigma24 family (COG1595): DPR14_RS00945 (WP_158043488.1, 195 aa), DPR14_RS03545 (WP_158043943.1, 213 aa), DPR14_RS05275 (WP_158044223.1, 175 aa), DPR14_RS08860 (WP_158044818.1, 345 aa), DPR14_RS10495 (WP_246149152.1, 265 aa), DPR14_RS11520 (WP_158045261.1, 171 aa), DPR14_RS11750 (WP_211103972.1, 171 aa), DPR14_RS13470 (WP_246148131.1, 173 aa), DPR14_RS14725 (WP_158045815.1, 157 aa), DPR14_RS14940 (WP_158045852.1, 260 aa), DPR14_RS16700 (WP_211103793.1, 167 aa), DPR14_RS17325 (WP_158046273.1, 77 aa), DPR14_RS17820 (WP_246148288.1, 245 aa), DPR14_RS18910 (WP_158046536.1, 169 aa)
- RpoZ, DNA-directed RNA polymerase, subunit K/omega (COG1758): DPR14_RS10605 (WP_158045099.1, 154 aa)
Not found in this genome: RpoE (COG3343), RpoEps (COG5503), RpoF (COG1460), RpoN (COG1508), FliA (COG1191), RPB5 (COG2012), RPB7 (COG1095), RPB9 (COG1594), RPB11 (COG1761), RPC10 (COG1996)
